One subsystem of Gut microbiome atlas model msp_0339, a genome-scale metabolic model of unclassified Prevotella (metagenomic species pangenome msp_0339): 43 reactions.
The model file names no subsystems; reactions are grouped by the subsystem or pathway that their identifiers have in BiGG, VMH, KEGG or MetaCyc, so a group may be only a fragment of its pathway.

1. Acetyl-CoA:carbon-dioxide ligase (ADP-forming), EC 6.4.1.2
   ATP + Acetyl-CoA + H2CO3 <-> ADP + Phosphate + H+ + Malonyl-CoA  (cytosol)

2. malonyl-ACP:[acyl-carrier-protein] transferase, EC 2.3.1.0, 2.3.1.39, 2.3.1.85, 2.3.1.86
   Malonyl-CoA + ACP <-> CoA + Malonyl-acyl-carrierprotein-  (cytosol)

3. Octanoyl-[acyl-carrier protein]:malonyl-[acyl-carrier-protein], EC 2.3.1.41, 2.3.1.85, 2.3.1.86, 2.3.1.179, 2.3.1.180
   H+ + Octanoyl-ACP + Malonyl-acyl-carrierprotein- -> CO2 + 3-oxodecanoyl-acp + ACP  (cytosol)

4. (3R)-3-Hydroxydecanoyl-[acyl-carrier-protein]:NADP+ oxidoreductase, EC 1.1.1.100, 2.3.1.85, 2.3.1.86
   NADPH + H+ + 3-oxodecanoyl-acp -> NADP + (R)-3-Hydroxydecanoyl-[acyl-carrier protein]  (cytosol)

5. (3R)-3-Hydroxybutanoyl-[acyl-carrier-protein] hydro-lyase, EC 2.3.1.85, 2.3.1.86, 4.2.1.58, 4.2.1.60, 4.2.1.61
   (R)-3-Hydroxydecanoyl-[acyl-carrier protein] <-> H2O + (2E)-Decenoyl-[acp]  (cytosol)

6. Decanoyl-[acyl-carrier protein]:malonyl-CoA, EC 1.3.1.9, 2.3.1.86
   NADH + H+ + (2E)-Decenoyl-[acp] -> NAD + Decanoyl-ACP  (cytosol)

7. Decanoyl-[acyl-carrier protein]:malonyl-[acyl-carrier-protein], EC 2.3.1.41, 2.3.1.85, 2.3.1.86, 2.3.1.179, 2.3.1.180
   H+ + Decanoyl-ACP + Malonyl-acyl-carrierprotein- -> CO2 + 3-oxododecanoyl-acp + ACP  (cytosol)

8. (3R)-3-Hydroxydodecanoyl-[acyl-carrier-protein]:NADP+ oxidoreductase, EC 1.1.1.100, 2.3.1.85, 2.3.1.86
   NADPH + H+ + 3-oxododecanoyl-acp -> NADP + D-3-Hydroxydodecanoyl-[acp]  (cytosol)

9. (3R)-3-Hydroxybutanoyl-[acyl-carrier-protein] hydro-lyase, EC 2.3.1.85, 2.3.1.86, 4.2.1.58, 4.2.1.60, 4.2.1.61
   D-3-Hydroxydodecanoyl-[acp] <-> H2O + (2E)-Dodecenoyl-[acp]  (cytosol)

10. Dodecanoyl-[acyl-carrier protein]:malonyl-CoA, EC 1.3.1.9, 2.3.1.86
   NADH + H+ + (2E)-Dodecenoyl-[acp] -> NAD + Dodecanoyl-ACP  (cytosol)

11. dodecanoyl-[acyl-carrier-protein]:malonyl-[acyl-carrier-protein], EC 2.3.1.41, 2.3.1.85, 2.3.1.86, 2.3.1.179, 2.3.1.180
   H+ + Dodecanoyl-ACP + Malonyl-acyl-carrierprotein- -> CO2 + 3-oxotetradecanoyl-acp + ACP  (cytosol)

12. (3R)-3-Hydroxytetradecanoyl-[acyl-carrier-protein]:NADP+, EC 1.1.1.100, 2.3.1.85, 2.3.1.86
   NADPH + H+ + 3-oxotetradecanoyl-acp -> NADP + HMA  (cytosol)

13. (3R)-3-Hydroxypalmitoyl-[acyl-carrier-protein] hydro-lyase, EC 2.3.1.85, 2.3.1.86, 4.2.1.61
   HMA <-> H2O + (2E)-Tetradecenoyl-[acp]  (cytosol)

14. Tetradecanoyl-[acyl-carrier protein]:malonyl-CoA, EC 1.3.1.9, 2.3.1.86
   NADH + H+ + (2E)-Tetradecenoyl-[acp] -> NAD + Myristoyl-ACP  (cytosol)

15. Tetradecanoyl-[acyl-carrier protein]:malonyl-[acyl-carrier-protein], EC 2.3.1.41, 2.3.1.85, 2.3.1.86, 2.3.1.179, 2.3.1.180
   H+ + Myristoyl-ACP + Malonyl-acyl-carrierprotein- -> CO2 + 3-oxohexadecanoyl-acp + ACP  (cytosol)

16. (3R)-3-Hydroxypalmitoyl-[acyl-carrier-protein]:NADP+ oxidoreductase, EC 1.1.1.100, 2.3.1.85, 2.3.1.86
   NADPH + H+ + 3-oxohexadecanoyl-acp -> NADP + R-3-hydroxypalmitoyl-acyl-carrierprotein-  (cytosol)

17. (3R)-3-Hydroxypalmitoyl-[acyl-carrier-protein] hydro-lyase, EC 2.3.1.85, 2.3.1.86, 4.2.1.61
   R-3-hydroxypalmitoyl-acyl-carrierprotein- <-> H2O + (2E)-Hexadecenoyl-[acp]  (cytosol)

18. Hexadecanoyl-[acyl-carrier protein]:malonyl-CoA, EC 1.3.1.9, 2.3.1.86
   NADH + H+ + (2E)-Hexadecenoyl-[acp] -> NAD + hexadecanoyl-acp  (cytosol)

19. Hexadecanoyl-[acyl-carrier protein:malonyl-CoA, EC 1.3.1.10, 2.3.1.85
   NADPH + H+ + (2E)-Hexadecenoyl-[acp] -> NADP + hexadecanoyl-acp  (cytosol)

20. Tetradecanoyl-[acyl-carrier protein]:malonyl-CoA, EC 1.3.1.10, 2.3.1.85
   NADPH + H+ + (2E)-Tetradecenoyl-[acp] -> NADP + Myristoyl-ACP  (cytosol)

21. Dodecanoyl-[acyl-carrier-protein] hydrolase, EC 3.1.2.21, 3.1.2.14
   H2O + Dodecanoyl-ACP -> H+ + ddca + ACP  (cytosol)

22. Dodecanoyl-[acyl-carrier protein]: malonyl-CoA, EC 1.3.1.10, 2.3.1.85
   NADPH + H+ + (2E)-Dodecenoyl-[acp] -> NADP + Dodecanoyl-ACP  (cytosol)

23. fatty-acyl-ACP hydrolase, EC 3.1.2.14, 3.1.2.-
   H2O + Decanoyl-ACP -> H+ + Decanoate + ACP  (cytosol)

24. Decanoyl-[acyl-carrier protein]:malonyl-CoA, EC 1.3.1.10, 2.3.1.85
   NADPH + H+ + (2E)-Decenoyl-[acp] -> NADP + Decanoyl-ACP  (cytosol)

25. butyryl-[acyl-carrier protein]:malonyl-[acyl-carrier-protein], EC 2.3.1.41, 2.3.1.85, 2.3.1.86, 2.3.1.179, 2.3.1.180
   H+ + Butyryl-ACP + Malonyl-acyl-carrierprotein- -> CO2 + 3-Oxohexanoyl-[acp] + ACP  (cytosol)

26. (3R)-3-Hydroxyhexanoyl-[acyl-carrier-protein]:NADP+ oxidoreductase, EC 1.1.1.100, 2.3.1.85, 2.3.1.86
   NADPH + H+ + 3-Oxohexanoyl-[acp] -> NADP + D-3-Hydroxyhexanoyl-[acp]  (cytosol)

27. (3R)-3-Hydroxybutanoyl-[acyl-carrier-protein] hydro-lyase, EC 2.3.1.85, 2.3.1.86, 4.2.1.58
   D-3-Hydroxyhexanoyl-[acp] <-> H2O + (2E)-Hexenoyl-[acp]  (cytosol)

28. Hexanoyl-[acyl-carrier protein]:malonyl-CoA, EC 1.3.1.9, 2.3.1.86
   NADH + H+ + (2E)-Hexenoyl-[acp] -> NAD + Hexanoyl-ACP  (cytosol)

29. hexanoyl-[acyl-carrier protein]:malonyl-[acyl-carrier-protein], EC 2.3.1.41, 2.3.1.85, 2.3.1.86, 2.3.1.179, 2.3.1.180
   H+ + Hexanoyl-ACP + Malonyl-acyl-carrierprotein- -> CO2 + 3-oxooctanoyl-acp + ACP  (cytosol)

30. (3R)-3-Hydroxyoctanoyl-[acyl-carrier-protein]:NADP+ oxidoreductase, EC 1.1.1.100, 2.3.1.85, 2.3.1.86
   NADPH + H+ + 3-oxooctanoyl-acp -> NADP + (R)-3-Hydroxyoctanoyl-[acyl-carrier protein]  (cytosol)

31. (3R)-3-Hydroxybutanoyl-[acyl-carrier-protein] hydro-lyase, EC 2.3.1.85, 2.3.1.86, 4.2.1.58, 4.2.1.59, 4.2.1.61
   (R)-3-Hydroxyoctanoyl-[acyl-carrier protein] <-> H2O + (2E)-Octenoyl-[acp]  (cytosol)

32. Octanoyl-[acyl-carrier protein]:malonyl-CoA, EC 1.3.1.9, 2.3.1.86
   NADH + H+ + (2E)-Octenoyl-[acp] -> NAD + Octanoyl-ACP  (cytosol)

33. fatty-acyl-ACP hydrolase, EC 3.1.2.14, 3.1.2.-
   H2O + Octanoyl-ACP -> H+ + octanoate + ACP  (cytosol)

34. Octanoyl-[acyl-carrier protein]:malonyl-CoA, EC 1.3.1.10, 2.3.1.85
   NADPH + H+ + (2E)-Octenoyl-[acp] -> NADP + Octanoyl-ACP  (cytosol)

35. Hexanoyl-[acyl-carrier protein]:oxoacyl- and enoyl-reducing and, EC 1.3.1.10, 2.3.1.85
   NADPH + H+ + (2E)-Hexenoyl-[acp] -> NADP + Hexanoyl-ACP  (cytosol)

36. Acyl-[acyl-carrier-protein]:malonyl-[acyl-carrier-protein], EC 2.3.1.41, 2.3.1.85, 2.3.1.86, 2.3.1.179, 2.3.1.180
   H+ + Malonyl-acyl-carrierprotein- + Acetyl-ACP -> CO2 + Acetoacetyl-ACP + ACP  (cytosol)

37. (3R)-3-Hydroxybutanoyl-[acyl-carrier protein]:NADP+ oxidoreductase, EC 1.1.1.100, 2.3.1.85, 2.3.1.86
   NADP + (R)-3-Hydroxybutanoyl-[acyl-carrier protein] <-> NADPH + H+ + Acetoacetyl-ACP  (cytosol)

38. Palmitate:CoA ligase (AMP-forming), EC 6.2.1.3
   ATP + CoA + H+ + Palmitate -> PPi + AMP + Palmitoyl-CoA  (cytosol)

39. (3R)-3-Hydroxybutanoyl-[acyl-carrier-protein] hydro-lyase, EC 4.2.1.58
   (R)-3-Hydroxybutanoyl-[acyl-carrier protein] <-> H2O + But-2-enoyl-[acyl-carrier protein]  (cytosol)

40. Butyryl-[acyl-carrier protein]:malonyl-CoA, EC 1.3.1.9, 2.3.1.86
   NADH + H+ + But-2-enoyl-[acyl-carrier protein] -> NAD + Butyryl-ACP  (cytosol)

41. Butyryl-[acyl-carrier protein]:malonyl-CoA, EC 1.3.1.10
   NADPH + H+ + But-2-enoyl-[acyl-carrier protein] -> NADP + Butyryl-ACP  (cytosol)

42. 3oxoacyl-acp reductase (c18:0), EC 1.1.1.100
   NADPH + H+ + 3-Oxostearoyl-[acp] -> NADP + 3-Hydroxystearoyl-[acp]  (cytosol)

43. rxn07579, EC 1.3.1.-
   NADH + H+ + (2E)-Octadecenoyl-[acp] -> NAD + Stearoyl-[acyl-carrier protein]  (cytosol)

Subsystem: Fatty acid biosynthesis